Organism: Brevundimonas basaltis. Proteins placed by automatic annotation (unreviewed entries).

Sub-pathway: glutaryl-CoA from L-lysine
Step 6 of 6: dihydrolipoyllysine-residue succinyltransferase (EC 2.3.1.61). Genes: HNQ67_001342 (A0A7W8HXR5)
  N(6)-[(R)-dihydrolipoyl]-L-lysyl-[protein] + succinyl-CoA = N(6)-[(R)-S(8)-succinyldihydrolipoyl]-L-lysyl-[protein] + CoA [RHEA:15213]

Pathway: L-lysine degradation via saccharopine pathway (amino-acid degradation) in Brevundimonas basaltis.
